Organism: Medicago truncatula
Source: MapMan bin assignment (PLAZA 5.0)

Genes assigned to this bin (3):
- Medtr5g017130
- Medtr8g031560
- Medtr8g107310

MapMan bin: Protein biosynthesis > translation initiation > Pre-Initiation Complex (PIC) module > eIF3 mRNA-to-PIC binding complex > component eIF3g
Identifier: 17.4.1.3.7
Parent bin: Protein biosynthesis > translation initiation > Pre-Initiation Complex (PIC) module > eIF3 mRNA-to-PIC binding complex
